# Tyrosine metabolism - Nitrosomonas stercoris
KEGG pathway nst00350
Organism: Nitrosomonas stercoris (Prokaryotes > Bacteria > Betaproteobacteria > Nitrosomonas)
Derived from the reference map by orthology, which does not show that the pathway is active here.
Class: Metabolism > Amino acid metabolism

Reactions
* L-Tyrosine <=> 3-(4-Hydroxyphenyl)pyruvate. L-Tyrosine + 2-Oxoglutarate <=> 3-(4-Hydroxyphenyl)pyruvate + L-Glutamate (R00734, EC 2.6.1.1, 2.6.1.9). Catalysed by aspartate aminotransferase: Nstercoris_01932; histidinol-phosphate aminotransferase: Nstercoris_01566, Nstercoris_01679.
* Succinate semialdehyde => Succinate. Succinate semialdehyde + NAD+ + H2O <=> Succinate + NADH + H+ (R00713, EC 1.2.1.16). Catalysed by succinate-semialdehyde dehydrogenase / glutarate-semialdehyde dehydrogenase: Nstercoris_00361.
* Succinate semialdehyde => Succinate. Succinate semialdehyde + NADP+ + H2O <=> Succinate + NADPH + H+ (R00714, EC 1.2.1.16, 1.2.1.79). Catalysed by succinate-semialdehyde dehydrogenase / glutarate-semialdehyde dehydrogenase: Nstercoris_00361.
* 3,4-Dihydroxyphenylethyleneglycol <=> 3,4-Dihydroxymandelaldehyde. 3,4-Dihydroxyphenylethyleneglycol + NAD+ <=> 3,4-Dihydroxymandelaldehyde + NADH + H+ (R04880, EC 1.1.1.1). Catalysed by S-(hydroxymethyl)glutathione dehydrogenase / alcohol dehydrogenase: Nstercoris_00414.
